Organism: Oropetium thomaeum
Source: MapMan bin assignment (PLAZA 5.0)

Genes assigned to this bin (3):
- Ot_Chr5_g05117
- Ot_Chr5_gn36012
- Ot_Chr5_gn36013

MapMan bin: Nucleotide metabolism > purines > extracellular ATP > nucleoside hydrolase (NSH3)
Identifier: 6.1.6.4
Parent bin: Nucleotide metabolism > purines > extracellular ATP
